Biosynthesis of vancomycin group antibiotics - Jatrophihabitans telluris
KEGG pathway jtl01055
Organism: Jatrophihabitans telluris (Prokaryotes > Bacteria > Actinomycetota > Jatrophihabitans)
The steps and any description are KEGG's general ones. This genome's genes are matched to them by orthology.
Only part of this genome's gene assignments is listed here.
Class: Metabolism > Metabolism of terpenoids and polyketides

## Reactions
  dTDP-glucose => dTDP-4-oxo-6-deoxy-D-glucose. dTDP-glucose <=> dTDP-4-oxo-6-deoxy-D-glucose + H2O (R06513, EC 4.2.1.46). Catalysed by dTDP-glucose 4,6-dehydratase: rfbB (M6D93_14810).
